Pathway: Mycolic acid biosynthesis - Cytobacillus dafuensis
KEGG pathway bda00074
Organism: Cytobacillus dafuensis (Prokaryotes > Bacteria > Bacilli > Cytobacillus)
The steps and any description are KEGG's general ones. This genome's genes are matched to them by orthology.
Only part of this genome's gene assignments is listed here.
Class: Metabolism > Lipid metabolism

[Reactions]
* Malonyl-CoA + Acyl-carrier protein => Malonyl-[acyl-carrier protein]. Malonyl-CoA + Acyl-carrier protein <=> CoA + Malonyl-[acyl-carrier protein] (R01626, EC 2.3.1.39). Catalysed by [acyl-carrier-protein] S-malonyltransferase: fabD (FSZ17_09675).
